Terpenoid biosynthesis in Aspergillus novofumigatus IBT 16806

Class: Secondary metabolite biosynthesis. Proteins placed by automatic annotation (unreviewed entries).

Member: 4-hydroxybenzoate polyprenyltransferase (EC 2.5.1.39). Genes: P174DRAFT_409277 (A0A2I1C6F9)
  an all-trans-polyprenyl diphosphate + 4-hydroxybenzoate = a 4-hydroxy-3-(all-trans-polyprenyl)benzoate + diphosphate [RHEA:44504]
Other members. Genes: P174DRAFT_377497 (A0A2I1BXV7), P174DRAFT_404116 (A0A2I1CCS4)
